Pectin degradation in Massarina eburnea CBS 473.64

Class: Glycan metabolism. Proteins placed by automatic annotation (unreviewed entries).

Sub-pathway: 2-dehydro-3-deoxy-D-gluconate from pectin
Step 1 of 5: pectinesterase (EC 3.1.1.11). Genes: P280DRAFT_434462 (A0A6A6RN74), P280DRAFT_455864 (A0A6A6RT46)
  [(1->4)-alpha-D-galacturonosyl methyl ester](n) + n H2O = [(1->4)-alpha-D-galacturonosyl](n) + n methanol + n H(+) [RHEA:22380]

Not placed at a step:
Other members. Genes: P280DRAFT_516143 (A0A6A6S5K2), P280DRAFT_504458 (A0A6A6SB21)
